Proton-coupled monocarboxylate transport

Organism: Danio rerio
Source: Reactome R-DRE-433692

Inferred computationally, by protein orthology, from the curated human pathway; names of forms and residue numbers follow that pathway's proteins.

References, PMID: 18523892, 19085840, 15917240

Part of: SLC-mediated transport of organic anions

Steps (the source gives no order; links and order are inferred where one step's product is used by another):

1. lactate + H+ [cytosol] <=> lactate + H+ [extracellular]
Equation: LACT [cytosol] + H+ [cytosol] => LACT [extracellular region] + H+ [extracellular region]
Catalysed by: BSG:MCTs [plasma membrane], lactate transmembrane transporter activity (active unit: Monocarboxylate Transporter Homodimers)
Where:
  LACT = (S)-lactate
  BSG:MCTs = complex of 2 BSG, Monocarboxylate Transporter Homodimers
  Monocarboxylate Transporter Homodimers = any of MCT1 homodimer, MCT3 homodimer, MCT4 homodimer
  MCT1 homodimer = complex of 2 slc16a1a
  MCT3 homodimer = complex of 2 slc16a8
  MCT4 homodimer = complex of 2 slc16a3a
References, PMID: 15917240
Follows, from another pathway: SLC5A12 cotransports Na+ with LACT, PYR, NCA from extracellular region to cytosol (in Organic anion transport by SLC5/17/25 transporters); LDH tetramer reduces PYR to LACT (in Pyruvate metabolism)
Leads to: step 2
Leads on, in another pathway, to: SLC5A12 cotransports Na+ with LACT, PYR, NCA from extracellular region to cytosol (in Organic anion transport by SLC5/17/25 transporters); acetate(out) + 2 Na(+)(out) = acetate(in) + 2 Na(+)(in) (in Organic anion transport by SLC5/17/25 transporters)

2. lactate + H+ [extracellular] <=> lactate + H+ [cytosol]
Equation: LACT [extracellular region] + H+ [extracellular region] => LACT [cytosol] + H+ [cytosol]
Catalysed by: BSG:MCTs [plasma membrane], lactate transmembrane transporter activity (active unit: Monocarboxylate Transporter Homodimers)
References, PMID: 15917240
Follows, from another pathway: SLC22A12 exchanges extracellular urate for cytosolic LACT (in Organic anion transport by SLC22 transporters)
Leads to: step 1
Leads on, in another pathway, to: SLC22A12 exchanges extracellular urate for cytosolic LACT (in Organic anion transport by SLC22 transporters)

3. MCTs mediate proton-coupled transport of monocarboxylates and ketone bodies
Equation: MCT substrates [extracellular region] + H+ [extracellular region] => MCT substrates [cytosol] + H+ [cytosol]
Catalysed by: SLC16A1:BSG [plasma membrane], monocarboxylic acid transmembrane transporter activity
Where:
  MCT substrates = any of LACT, ACA, bHBA, PYR, ASA-, ST
  ACA = acetoacetic acid
  bHBA = 3-hydroxybutyrate
  PYR = pyruvate
  ASA- = acetylsalicylate
  ST = salicylate
  SLC16A1:BSG = complex of BSG, slc16a1a
References, PMID: 15911216, 10590411, 17701893, 18582575, 13929721, 8124722, 24265240
Follows, from another pathway: SLC22A12 exchanges extracellular urate for cytosolic LACT (in Organic anion transport by SLC22 transporters)
Leads on, in another pathway, to: ASA- acetylates PTGS1 (in Synthesis of Prostaglandins (PG) and Thromboxanes (TX)); SLC22A12 exchanges extracellular urate for cytosolic LACT (in Organic anion transport by SLC22 transporters); ASA- acetylates PTGS2 (in Synthesis of Prostaglandins (PG) and Thromboxanes (TX))

4. MCTs mediate proton-coupled transport of monocarboxylates and ketone bodies
Equation: MCT substrates [extracellular region] + H+ [extracellular region] => MCT substrates [cytosol] + H+ [cytosol]
Catalysed by: SLC16A7:EMB,SLC16A3,8:BSG [plasma membrane], monocarboxylic acid transmembrane transporter activity
Where:
  SLC16A7:EMB,SLC16A3,8:BSG = any of SLC16A7:EMB, SLC16A8:BSG, SLC16A3:BSG
  SLC16A7:EMB = complex of EMB, Ghost homologue of SLC16A7
  SLC16A8:BSG = complex of BSG, slc16a8
  SLC16A3:BSG = complex of BSG, slc16a3a
References, PMID: 12657613, 10493836, 9786900, 24265240
Follows, from another pathway: SLC22A12 exchanges extracellular urate for cytosolic LACT (in Organic anion transport by SLC22 transporters)
Leads on, in another pathway, to: SLC22A12 exchanges extracellular urate for cytosolic LACT (in Organic anion transport by SLC22 transporters)

Genes (5): bsg, emb, slc16a1a, slc16a3a, slc16a8